Organism: Microbispora catharanthi. Proteins placed by automatic annotation (unreviewed entries).

Member: D-glycero-beta-D-manno-heptose 1-phosphate adenylyltransferase (EC 2.7.7.70). Genes: rfaE2 (FH610_037525, A0A5N6B886)
  D-glycero-beta-D-manno-heptose 1-phosphate + ATP + H(+) = ADP-D-glycero-beta-D-manno-heptose + diphosphate [RHEA:27465]

Pathway: LPS core biosynthesis (bacterial outer membrane biogenesis) in Microbispora catharanthi.
